Glutathione metabolism in Cycloclasticus sp. (strain P1)
Subsystem of Path2Models BMID000000142644, a genome-scale metabolic model of Cycloclasticus sp. (strain P1). It holds 11 reactions and 13 genes.
The model assigns no subsystems; reactions are grouped by the KEGG pathway of their KEGG reaction, so a group may be only a fragment of its pathway. Arrows are two-way because the pipeline did not curate directions.

- H2O + R-S-Glutathione <=> H(+) + R-S-Cysteinylglycine + L-glutamate in the intracellular. (5-Glutamyl)-peptide:amino-acid 5-glutamyltransferase (EC 2.3.2.2), encoded by Q91_1802.
- H2O + R-S-Cysteinylglycine <=> S-alkyl-L-cysteine + glycine in the intracellular. R04951 (EC 3.4.11.1, 3.4.11.2, 3.4.11.23, 3.4.13.-), encoded by Q91_1923 or Q91_0398.
- H(+) + glutathione + ADP + phosphate <=> glycine + ATP + L-gamma-glutamyl-L-cysteinate(1-) in the intracellular. gamma-L-glutamyl-L-cysteine:glycine ligase (ADP-forming) (EC 6.3.2.3), encoded by Q91_2154.
- H(+) + L-gamma-glutamyl-L-cysteinate(1-) + ADP + phosphate <=> ATP + L-cysteine zwitterion + L-glutamate in the intracellular. L-glutamate:L-cysteine gamma-ligase (ADP-forming) (EC 6.3.2.2), encoded by Q91_1685.
- H2O + L-cysteinylglycine <=> glycine + L-cysteine zwitterion in the intracellular. L-cysteinylglycine dipeptidase (EC 3.4.11.1, 3.4.11.2, 3.4.11.23, 3.4.13.-, 3.4.13.18, 3.4.13.3), encoded by Q91_1923 or Q91_0398.
- H2O + glutathione <=> L-cysteinylglycine + L-glutamate in the intracellular. glutathione gamma-glutamylaminopeptidase (EC 2.3.2.2, 3.4.11.4, 3.4.19.13), encoded by Q91_1802.
- H(+) + an L-amino acid + glutathione <=> 5-L-glutamyl amino acid + L-cysteinylglycine in the intracellular. glutathione:L-amino-acid 5-glutamyltransferase (EC 2.3.2.2), encoded by Q91_1802.
- CO(2) + 2-oxoglutarate + NADPH <=> NADP(+) + isocitrate(3-) in the intracellular. Isocitrate:NADP+ oxidoreductase (decarboxylating) (EC 1.1.1.42), encoded by Q91_1570.
- H(+) + glutathione disulfide(2-) + NADPH <=> NADP(+) + 2 glutathione in the intracellular. glutathione:NADP+ oxidoreductase (EC 1.6.4.2, 1.8.1.7), encoded by Q91_1387.
- hydrogen peroxide + 2 glutathione <=> glutathione disulfide(2-) + 2 H2O in the intracellular. glutathione:hydrogen-peroxide oxidoreductase (EC 1.11.1.9), encoded by Q91_1597.
- hexyl group + R-S-Glutathione <=> glutathione + RX in the intracellular. RX:glutathione R-transferase (EC 2.5.1.18), encoded by Q91_1480 or Q91_1783 or Q91_2041 or Q91_2175 or Q91_2246.